UMP biosynthesis via de novo pathway in Lentilactobacillus kefiri

Class: Pyrimidine metabolism. Proteins placed by automatic annotation (unreviewed entries).

Sub-pathway: (S)-dihydroorotate from bicarbonate
Step 1 of 3: carbamoyl-phosphate synthase (glutamine-hydrolyzing) (EC 6.3.5.5); glutaminase (EC 3.5.1.2). Genes: pyrAA2 (LKE01_01650, A0A511DR88), carA (LKE01_22210, A0A511DX40)
  hydrogencarbonate + L-glutamine + 2 ATP + H2O = carbamoyl phosphate + L-glutamate + 2 ADP + phosphate + 2 H(+) [RHEA:18633]
  L-glutamine + H2O = L-glutamate + NH4(+) [RHEA:15889]
Step 2 of 3: aspartate carbamoyltransferase (EC 2.1.3.2). Genes: pyrB (LKE01_18340, A0A511DYZ1)
  carbamoyl phosphate + L-aspartate = N-carbamoyl-L-aspartate + phosphate + H(+) [RHEA:20013]
Step 3 of 3: dihydroorotase (EC 3.5.2.3). Genes: pyrC (LKE01_18350, A0A511DVZ9)
  (S)-dihydroorotate + H2O = N-carbamoyl-L-aspartate + H(+) [RHEA:24296]

Sub-pathway: UMP from orotate
Step 1 of 2: orotate phosphoribosyltransferase (EC 2.4.2.10). Genes: pyrE (LKE01_08990, A0A511DTC2)
  orotidine 5'-phosphate + diphosphate = orotate + 5-phospho-alpha-D-ribose 1-diphosphate [RHEA:10380]
Step 2 of 2: orotidine-5'-phosphate decarboxylase (EC 4.1.1.23). Genes: pyrF (LKE01_09000, A0A511DTB7)
  orotidine 5'-phosphate + H(+) = UMP + CO2 [RHEA:11596]

Not placed at a step:
Other members. Genes: LKE01_08970 (A0A511DUZ0), LKE01_08980 (A0A511DY44)
